L-cysteine biosynthesis in Macaca mulatta

Class: Amino-acid biosynthesis. Proteins placed by automatic annotation (unreviewed entries).

Sub-pathway: L-cysteine from L-homocysteine and L-serine
Step 1 of 2: cystathionine beta-synthase (EC 4.2.1.22). Genes: CBS (F7H3T2)
  L-homocysteine + L-serine = L,L-cystathionine + H2O [RHEA:10112]
Step 2 of 2: cystathionine gamma-lyase (EC 4.4.1.1); homocysteine desulfhydrase (EC 4.4.1.2). Genes: CTH (A0A1D5QLN0)
  L,L-cystathionine + H2O = 2-oxobutanoate + L-cysteine + NH4(+) [RHEA:14005]
  L-homocysteine + H2O = 2-oxobutanoate + hydrogen sulfide + NH4(+) + H(+) [RHEA:14501]
  L-homoserine = 2-oxobutanoate + NH4(+) [RHEA:24923]
  L-cysteine + H2O = hydrogen sulfide + pyruvate + NH4(+) + H(+) [RHEA:24931]
  L-selenocystathionine + H2O = L-selenocysteine + 2-oxobutanoate + NH4(+) [RHEA:31151]
Step 2 of 2: cystathionine gamma-lyase (EC 4.4.1.1); homocysteine desulfhydrase (EC 4.4.1.2). Genes: CTH (G7MHK1)
  L,L-cystathionine + H2O = 2-oxobutanoate + L-cysteine + NH4(+) [RHEA:14005]
  L-cysteine + H2O = hydrogen sulfide + pyruvate + NH4(+) + H(+) [RHEA:24931]
  L-homocysteine + H2O = 2-oxobutanoate + hydrogen sulfide + NH4(+) + H(+) [RHEA:14501]
  L-homoserine = 2-oxobutanoate + NH4(+) [RHEA:24923]
  L-selenocystathionine + H2O = L-selenocysteine + 2-oxobutanoate + NH4(+) [RHEA:31151]
Step 2 of 2: cystathionine gamma-lyase (EC 4.4.1.1); homocysteine desulfhydrase (EC 4.4.1.2). Genes: CTH (H9FD52)
  L,L-cystathionine + H2O = 2-oxobutanoate + L-cysteine + NH4(+) [RHEA:14005]
  L-cysteine + H2O = hydrogen sulfide + pyruvate + NH4(+) + H(+) [RHEA:24931]
  L-homoserine = 2-oxobutanoate + NH4(+) [RHEA:24923]
  L-homocysteine + H2O = 2-oxobutanoate + hydrogen sulfide + NH4(+) + H(+) [RHEA:14501]
  L-selenocystathionine + H2O = L-selenocysteine + 2-oxobutanoate + NH4(+) [RHEA:31151]

Not placed at a step:
Other members. Genes: CBS (A0A5F8AHN7)
